GMP biosynthesis in Reichenbachiella agariperforans

Class: Purine metabolism. Proteins placed by automatic annotation (unreviewed entries).

Sub-pathway: GMP from XMP (L-Gln route)
Step 1 of 1: GMP synthase (glutamine-hydrolyzing) (EC 6.3.5.2). Genes: guaA (SAMN04488028_101848, A0A1M6L6R0)
  XMP + L-glutamine + ATP + H2O = GMP + L-glutamate + AMP + diphosphate + 2 H(+) [RHEA:11680]
